Oxidative phosphorylation in Salix brachista

Class: Energy metabolism. Proteins placed by automatic annotation (unreviewed entries).

Member: cytochrome-c oxidase (EC 7.1.1.9). Genes: DKX38_030092 (A0A5N5J846)
  4 Fe(II)-[cytochrome c] + O2 + 8 H(+)(in) = 4 Fe(III)-[cytochrome c] + 2 H2O + 4 H(+)(out) [RHEA:11436]
